A KEGG organism pathway
Organism: Aequoribacter fuscus (Prokaryotes > Bacteria > other Gammaproteobacteria > Aequoribacter)
Derived from the reference map by orthology, which does not show that the pathway is active here.

[Reaction sequence 1]
(1) Phosphatidate => CDP-diacylglycerol. CTP + Phosphatidate <=> Diphosphate + CDP-diacylglycerol (R01799, EC 2.7.7.41). Catalysed by phosphatidate cytidylyltransferase: EYZ66_05125.
(2) CDP-diacylglycerol => Phosphatidylserine. CDP-diacylglycerol + L-Serine <=> CMP + Phosphatidylserine (R01800, EC 2.7.8.8). Catalysed by CDP-diacylglycerol---serine O-phosphatidyltransferase: pssA (EYZ66_04785).
(3) Phosphatidylserine => Phosphatidylethanolamine. Phosphatidylserine <=> Phosphatidylethanolamine + CO2 (R02055, EC 4.1.1.65). Catalysed by phosphatidylserine decarboxylase: psd (EYZ66_01170).

[Further reactions]
- 1,2-Diacyl-sn-glycerol => Phosphatidate. ATP + 1,2-Diacyl-sn-glycerol <=> ADP + Phosphatidate (R02240, EC 2.7.1.107). Catalysed by diacylglycerol kinase (ATP): EYZ66_00990.
- Phosphatidylcholine => 1-Acyl-sn-glycero-3-phosphocholine. Phosphatidylcholine + H2O <=> 1-Acyl-sn-glycero-3-phosphocholine + Fatty acid (R01315, EC 3.1.1.4). Catalysed by TAG lipase / steryl ester hydrolase / phospholipase A2 / LPA acyltransferase: EYZ66_07915.
- sn-Glycero-3-phosphocholine => sn-Glycerol 3-phosphate + Choline. sn-Glycero-3-phosphocholine + H2O <=> Choline + sn-Glycerol 3-phosphate (R01030, EC 3.1.4.46). Catalysed by glycerophosphoryl diester phosphodiesterase: EYZ66_06445.
- sn-Glycerol 3-phosphate <=> Glycerone phosphate. sn-Glycerol 3-phosphate + NAD+ <=> Glycerone phosphate + NADH + H+ (R00842, EC 1.1.1.94). Catalysed by glycerol-3-phosphate dehydrogenase (NAD(P)+): EYZ66_01680.
- 1-Acyl-sn-glycerol 3-phosphate => Phosphatidate. Phosphatidate + CoA <=> 1-Acyl-sn-glycerol 3-phosphate + Acyl-CoA (R02241, EC 2.3.1.51). Catalysed by 1-acyl-sn-glycerol-3-phosphate acyltransferase: EYZ66_05615; TAG lipase / steryl ester hydrolase / phospholipase A2 / LPA acyltransferase: EYZ66_07915.
- sn-Glycerol 3-phosphate <=> Glycerone phosphate. sn-Glycerol 3-phosphate + NADP+ <=> Glycerone phosphate + NADPH + H+ (R00844, EC 1.1.1.94). Catalysed by glycerol-3-phosphate dehydrogenase (NAD(P)+): EYZ66_01680.
- sn-Glycerol 3-phosphate <=> Glycerone phosphate. sn-Glycerol 3-phosphate + FAD <=> Glycerone phosphate + FADH2 (R00848, EC 1.1.5.3). Catalysed by glycerol-3-phosphate dehydrogenase: EYZ66_06570; glycerol-3-phosphate dehydrogenase subunit C: EYZ66_03620.
- sn-Glycerol 3-phosphate => 1-Acyl-sn-glycerol 3-phosphate. sn-Glycerol 3-phosphate + Acyl-CoA <=> 1-Acyl-sn-glycerol 3-phosphate + CoA (R00851, EC 2.3.1.15). Catalysed by glycerol-3-phosphate O-acyltransferase: EYZ66_01685.
- Phosphatidylethanolamine => 1-Acyl-sn-glycero-3-phosphoethanolamine. Phosphatidylethanolamine + H2O <=> 1-Acyl-sn-glycero-3-phosphoethanolamine + Fatty acid (R02053, EC 3.1.1.4). Catalysed by TAG lipase / steryl ester hydrolase / phospholipase A2 / LPA acyltransferase: EYZ66_07915.
- sn-Glycero-3-phosphoethanolamine => Ethanolamine + sn-Glycerol 3-phosphate. sn-Glycero-3-phosphoethanolamine + H2O <=> Ethanolamine + sn-Glycerol 3-phosphate (R01470, EC 3.1.4.46). Catalysed by glycerophosphoryl diester phosphodiesterase: EYZ66_06445.
- CDP-diacylglycerol => Phosphatidylglycerophosphate. CDP-diacylglycerol + sn-Glycerol 3-phosphate <=> CMP + Phosphatidylglycerophosphate (R01801, EC 2.7.8.5). Catalysed by CDP-diacylglycerol---glycerol-3-phosphate 3-phosphatidyltransferase: pgsA (EYZ66_06155).
- Phosphatidylglycerophosphate => Phosphatidylglycerol. Phosphatidylglycerophosphate + H2O <=> Phosphatidylglycerol + Orthophosphate (R02029, EC 3.1.3.27). Catalysed by phosphatidylglycerophosphatase A: EYZ66_11360.
- Phosphatidylglycerol => Cardiolipin. 2 Phosphatidylglycerol <=> Cardiolipin + Glycerol (R07390, EC 2.7.8.-). Catalysed by cardiolipin synthase A/B: cls (EYZ66_10470).

Name of this pathway: Glycerophospholipid metabolism - Aequoribacter fuscus
KEGG pathway afus00564
Class: Metabolism > Lipid metabolism

[Modules complete in this genome]
- Phosphatidylethanolamine (PE) biosynthesis, PA => PS => PE (M00093)
